# Secondary metabolism > terpenoids > cycloartenol biosynthesis

Organism: Oryza alta
Source: MapMan bin assignment (PLAZA 5.0)

Secondary metabolism > terpenoids > cycloartenol biosynthesis > squalene synthase (5):
- GWHGAZTO027213
- GWHGAZTO042452
- GWHGAZTO077077
- GWHGAZTO090145
- GWHGAZTO090146

Secondary metabolism > terpenoids > cycloartenol biosynthesis > squalene epoxidase (4):
- GWHGAZTO001338
- GWHGAZTO001339
- GWHGAZTO022935
- GWHGAZTO022936

Secondary metabolism > terpenoids > cycloartenol biosynthesis > cycloartenol synthase (3):
GWHGAZTO016513, GWHGAZTO068269, GWHGAZTO068272

Identifier: 9.1.5
Parent bin: Secondary metabolism > terpenoids
Child terms with annotated genes: Secondary metabolism > terpenoids > cycloartenol biosynthesis > squalene synthase (5); Secondary metabolism > terpenoids > cycloartenol biosynthesis > squalene epoxidase (4); Secondary metabolism > terpenoids > cycloartenol biosynthesis > cycloartenol synthase (3)
